Organism: Cyanidioschyzon merolae
Source: MapMan bin assignment (Mercator4 X4, Ensembl Plants 39)

Genes assigned to this bin (1):
- CYME_CMR136C (hypothetical protein)

MapMan bin: Cell cycle > interphase > DNA replication > initiation > GINS DNA replication fork maintenance complex > PSF1 component
Identifier: 13.2.2.2.5.1
Parent bin: Cell cycle > interphase > DNA replication > initiation > GINS DNA replication fork maintenance complex
